Organism: Vanilla planifolia. Proteins placed by automatic annotation (unreviewed entries).

Sub-pathway: (R)-mevalonate from acetyl-CoA
Step 2 of 3: hydroxymethylglutaryl-CoA synthase (EC 2.3.3.10). Genes: HPP92_022605 (A0A835UDP7)
  acetoacetyl-CoA + acetyl-CoA + H2O = (3S)-3-hydroxy-3-methylglutaryl-CoA + CoA + H(+) [RHEA:10188]
Step 3 of 3: hydroxymethylglutaryl-CoA reductase (NADPH) (EC 1.1.1.34). Genes: HPP92_018843 (A0A835Q9J9), HPP92_003845 (A0A835S0S3), HPP92_017804 (A0A835UK81), HPP92_018901 (A0A835UPT9)
  (R)-mevalonate + 2 NADP(+) + CoA = (3S)-3-hydroxy-3-methylglutaryl-CoA + 2 NADPH + 2 H(+) [RHEA:15989]

Not placed at a step:
Other members. Genes: HPP92_018965 (A0A835QAW8)

Pathway: (R)-mevalonate biosynthesis (metabolic intermediate biosynthesis) in Vanilla planifolia.
